# Polyketide sugar unit biosynthesis - Streptomyces cathayae
KEGG pathway scay00523
Organism: Streptomyces cathayae (Prokaryotes > Bacteria > Actinomycetota > Streptomyces)
Genes are placed on KEGG's reference pathway by orthology. The organism may not use every step.
Only part of this genome's gene assignments is listed here.
Class: Metabolism > Metabolism of terpenoids and polyketides

dTDP-L-Rha biosynthesis, Glc-1P => dTDP-L-Rha (module M00793, complete in this genome):
Step 1: D-Glucose 1-phosphate => dTDP-glucose. Reaction R02328.
Step 2: dTDP-glucose => dTDP-4-oxo-6-deoxy-D-glucose. dTDP-glucose <=> dTDP-4-oxo-6-deoxy-D-glucose + H2O (R06513, EC 4.2.1.46). Catalysed by dTDP-glucose 4,6-dehydratase: rfbB (PYS65_24285).
Step 3: dTDP-4-oxo-6-deoxy-D-glucose <=> dTDP-4-dehydro-beta-L-rhamnose (R06514, EC 5.1.3.13). Catalysed by dTDP-4-dehydrorhamnose 3,5-epimerase: rfbC (PYS65_24300).
Step 4: dTDP-4-dehydro-beta-L-rhamnose => dTDP-L-rhamnose. dTDP-L-rhamnose + NADP+ <=> dTDP-4-dehydro-beta-L-rhamnose + NADPH + H+ (R02777, EC 1.1.1.133). Catalysed by dTDP-4-dehydrorhamnose reductase: rfbD (PYS65_24290).

Further reactions:
  dTDP-6-deoxy-beta-L-talose <=> dTDP-L-rhamnose (R10279, EC 5.1.3.25). Catalysed by dTDP-L-rhamnose 4-epimerase: PYS65_17340.

Modules complete in this genome:
  dTDP-L-Rha biosynthesis, Glc-1P => dTDP-L-Rha (M00793)
